Organism: Verticillium dahliae VdLs.17. Proteins placed by automatic annotation (unreviewed entries).

Member: glycogen(starch) synthase (EC 2.4.1.11). Genes: VDAG_01389 (G2WUB6)
  [(1->4)-alpha-D-glucosyl](n) + UDP-alpha-D-glucose = [(1->4)-alpha-D-glucosyl](n+1) + UDP + H(+) [RHEA:18549]
Other members. Genes: VDAG_10015 (G2XIN3)

Pathway: glycogen biosynthesis (glycan biosynthesis) in Verticillium dahliae VdLs.17.
